Dopaminergic synapse - Bos taurus (cow)
KEGG pathway bta04728
Organism: Bos taurus (cow) (Eukaryotes > Animals > Mammals > Artiodactyla)
Genes are placed on KEGG's reference pathway by orthology. The organism may not use every step.
Class: Organismal Systems > Nervous system

Dopamine (DA) is an important and prototypical slow neurotransmitter in the mammalian brain, where it controls a variety of functions including locomotor activity, motivation and reward, learning and memory, and endocrine regulation. Once released from presynaptic axonal terminals, DA interacts with at least five receptor subtypes in the central nervous system (CNS), which have been divided into two groups: the D1-like receptors (D1Rs), comprising D1 and D5 receptors, both positively coupled to adenylyl cyclase and cAMP production, and the D2-like receptors (D2Rs), comprising D2, D3, and D4 receptors, whose activation results in inhibition of adenylyl cyclase and suppression of cAMP production. In addition, D1Rs and D2Rs modulate intracellular Ca2+ levels and a number of Ca2+ -dependent intracellular signaling processes. Through diverse cAMP- and Ca2+-dependent and - independent mechanisms, DA influences neuronal activity, synaptic plasticity, and behavior. Presynaptically localized D2Rs regulate synthesis and release of DA as the main autoreceptor of the dopaminergic system.

## Interactions and regulation (reference wiring, genes placed by orthology)
- Dopamine activates DRD2, DRD1, DRD5 and DRD3/DRD4.
- DRD2 indirectly inhibits TH.
- DRD5 activates GNAQ and GNAS/GNAL.
- GNAS/GNAL activates ADCY5.
- ADCY5 activates 3',5'-Cyclic AMP.
- 3',5'-Cyclic AMP activates PRKACA/PRKACB/PRKX.
- PRKACA/PRKACB/PRKX activates CREB1 group (CREB1, ATF2, ATF4, CREB3, CREB3L3, CREB3L1, CREB3L4, CREB3L2, CREB5, ATF6B), PPP1R1B, CACNA1C/CACNA1D, GRIN2A/GRIN2B and GRIA1 group (GRIA1, GRIA2, GRIA3, GRIA4) by phosphorylation.
- PRKACA/PRKACB/PRKX indirectly activates MAPK12 group (MAPK12, MAPK14, MAPK13, MAPK11, MAPK9, MAPK10, MAPK8).
- PRKACA/PRKACB/PRKX inhibits SCN1A by phosphorylation.
- MAPK12 group activates FOS.
- PPP1R1B inhibits PPP1CC/PPP1CA/PPP1CB.
- PPP1CC/PPP1CA/PPP1CB inhibits CACNA1C/CACNA1D, GRIN2A/GRIN2B and GRIA1 group by dephosphorylation.
- GNAQ activates PLCB4 group (PLCB4, PLCB1, PLCB2, PLCB3).
- PLCB4 group activates D-myo-Inositol 1,4,5-trisphosphate and Diacylglycerol.
- D-myo-Inositol 1,4,5-trisphosphate activates ITPR1/ITPR2/ITPR3.
- Diacylglycerol activates PRKCA/PRKCB/PRKCG.
- PRKCA/PRKCB/PRKCG activates FOS.
- DRD1 activates GNAQ and GNAS/GNAL.
- DRD1 binds CALY.
- DRD2 activates SLC6A3.
- DRD2 activates GNAI1 group (GNAI1, GNAI2, GNAI3, GNAO1, GNB1, GNB2, GNB3, GNB4, GNB5, GNG2, GNG3, GNG4, GNG5, GNG7, GNG8, GNG10, GNG11, GNG12, GNG14, GNG13, GNGT1, GNGT2, 104968964 [GNG5]) and the complex of ARRB1/ARRB2 + PPP2CA group (PPP2CA, PPP2CB, PPP2R1B, PPP2R1A, PPP2R2A, PPP2R2B, PPP2R2C, PPP2R3C, PPP2R3A, PPP2R5D, PPP2R5C, PPP2R5B, PPP2R5E, PPP2R5A, 132344360 [PPP2R1], 616695 [PPP2R1], 100298789 [PPP2R3], 132342097 [PPP2R3]).
- GNAI1 group activates KCNJ3 group (KCNJ3, KCNJ6, KCNJ9, KCNJ5) and PLCB4 group.
- GNAI1 group inhibits CACNA1A/CACNA1B, SCN1A and ADCY5.
- DRD3/DRD4 activates GNAI1 group.
- Calcium cation activates CALM2 group (CALM2, CALM, CALM3, CALML5, CALML4, CALM1, CALML6, 104973792 [CALM]), PRKCA/PRKCB/PRKCG and CREB1 group.
- CALM2 group activates PPP3CA/PPP3CC/PPP3CB and CAMK2G group (CAMK2G, CAMK2B, CAMK2A, CAMK2D).
- PPP3CA/PPP3CC/PPP3CB inhibits PPP1R1B and CACNA1C/CACNA1D by dephosphorylation.
- PPP2CA group inhibits AKT3/AKT1/AKT2 by dephosphorylation.
- AKT3/AKT1/AKT2 inhibits GSK3A/GSK3B by phosphorylation.
- GSK3A/GSK3B indirectly inhibits GRIN2A/GRIN2B and the complex of KIF5A/KIF5B/KIF5C + GRIA1 group.
- GSK3A/GSK3B indirectly activates the complex of CLOCK + BMAL1.

## Genes
- MAOA (281293): amine oxidase [flavin-containing] A [K00274; EC 1.4.3.4]
- MAOB (338445): amine oxidase [flavin-containing] B [K00274; EC 1.4.3.4]
- TH (280707): tyrosine 3-monooxygenase [K00501; EC 1.14.16.2]
- TOMT (517795): transmembrane O-methyltransferase [K00545; EC 2.1.1.6]
- COMT (618278): catechol O-methyltransferase [K00545; EC 2.1.1.6]
- DDC (280762): aromatic-L-amino-acid decarboxylase [K01593; EC 4.1.1.28, 4.1.1.105]
- CALM2 (100297344): calmodulin-2 [K02183]
- 104973792: uncharacterized protein LOC104973792 [K02183]
- CALM (326597): calmodulin [K02183]
- CALM3 (520277): calmodulin-3 [K02183]
- CALML5 (520404): calmodulin-like protein 5 [K02183]
- CALML4 (539277): calmodulin-like protein 4 [K02183]
- CALM1 (617095): calmodulin-1 [K02183]
- CALML6 (617412): LOW QUALITY PROTEIN: calmodulin-like protein 6 [K02183]
- CLOCK (100300400): circadian locomoter output cycles protein kaput [K02223; EC 2.3.1.48]
- BMAL1 (530705): aryl hydrocarbon receptor nuclear translocator-like protein 1 [K02296]
- PRKCA (282001): protein kinase C alpha type [K02677; EC 2.7.11.13]
- GSK3B (790875): glycogen synthase kinase-3 beta [K03083; EC 2.7.11.26]
- PPP2R1B (100138150): serine/threonine-protein phosphatase 2A 65 kDa regulatory subunit A beta isoform isoform X4 [K03456]
- 132344360: serine/threonine-protein phosphatase 2A 65 kDa regulatory subunit A alpha isoform-like [K03456]
- PPP2R1A (535321): serine/threonine-protein phosphatase 2A 65 kDa regulatory subunit A alpha isoform [K03456]
- 616695: serine/threonine-protein phosphatase 2A 65 kDa regulatory subunit A alpha isoform [K03456]
- DRD1 (281125): D(1A) dopamine receptor [K04144]
- DRD2 (281126): D(2) dopamine receptor [K04145]
- DRD3 (537043): D(3) dopamine receptor [K04146]
- DRD4 (101906668): D(4) dopamine receptor [K04147]
- CACNA1A (282648): voltage-dependent P/Q-type calcium channel subunit alpha-1A [K04344]
- PRKACA (282322): cAMP-dependent protein kinase catalytic subunit alpha [K04345; EC 2.7.11.11]
- PRKACB (282323): cAMP-dependent protein kinase catalytic subunit beta [K04345; EC 2.7.11.11]
- PRKX (505773): protein kinase, X-linked [K04345; EC 2.7.11.11]
- GNG12 (286850): guanine nucleotide-binding protein G(I)/G(S)/G(O) subunit gamma-12 [K04347]
- GNG14 (529425): putative guanine nucleotide-binding protein G(I)/G(S)/G(O) subunit gamma-14 [K04347]
- PPP3CA (286852): protein phosphatase 3 catalytic subunit alpha [K04348; EC 3.1.3.16]
- PPP3CC (533527): serine/threonine-protein phosphatase 2B catalytic subunit gamma isoform [K04348; EC 3.1.3.16]
- PPP3CB (790867): serine/threonine-protein phosphatase 2B catalytic subunit beta isoform [K04348; EC 3.1.3.16]
- PPP2R2A (508045): serine/threonine-protein phosphatase 2A 55 kDa regulatory subunit B alpha isoform [K04354]
- PPP2R2B (509290): serine/threonine-protein phosphatase 2A 55 kDa regulatory subunit B beta isoform [K04354]
- PPP2R2C (782110): protein phosphatase 2, regulatory subunit B, gamma isoform X1 [K04354]
- ATF4 (509107): cyclic AMP-dependent transcription factor ATF-4 [K04374]
- FOS (280795): protein c-Fos [K04379]
- PPP2CA (282320): serine/threonine-protein phosphatase 2A catalytic subunit alpha isoform [K04382; EC 3.1.3.16]
- PPP2CB (524361): serine/threonine-protein phosphatase 2A catalytic subunit beta isoform [K04382; EC 3.1.3.16]
- ARRB1 (281637): beta-arrestin-1 [K04439]
- ARRB2 (281638): beta-arrestin-2 [K04439]
- MAPK9 (534125): mitogen-activated protein kinase 9 [K04440; EC 2.7.11.24]
- MAPK10 (537631): mitogen-activated protein kinase 10 isoform 2 [K04440; EC 2.7.11.24]
- MAPK8 (539941): mitogen-activated protein kinase 8 [K04440; EC 2.7.11.24]
- MAPK12 (512943): mitogen-activated protein kinase 12 [K04441; EC 2.7.11.24]
- MAPK14 (534492): mitogen-activated protein kinase 14 [K04441; EC 2.7.11.24]
- MAPK13 (535327): mitogen-activated protein kinase 13 [K04441; EC 2.7.11.24]
- MAPK11 (618906): mitogen-activated protein kinase 11 [K04441; EC 2.7.11.24]
- ATF2 (509827): cyclic AMP-dependent transcription factor ATF-2 [K04450]
- AKT3 (100137872): RAC-gamma serine/threonine-protein kinase [K04456; EC 2.7.11.1]
- AKT1 (280991): RAC-alpha serine/threonine-protein kinase [K04456; EC 2.7.11.1]
- AKT2 (534923): RAC-beta serine/threonine-protein kinase [K04456; EC 2.7.11.1]
- CAMK2G (282162): calcium/calmodulin-dependent protein kinase type II subunit gamma [K04515; EC 2.7.11.17]
- CAMK2B (525416): calcium/calmodulin-dependent protein kinase type II subunit beta [K04515; EC 2.7.11.17]
- CAMK2A (530719): calcium/calmodulin-dependent protein kinase type II subunit alpha [K04515; EC 2.7.11.17]
- CAMK2D (532713): calcium/calmodulin-dependent protein kinase type II subunit delta [K04515; EC 2.7.11.17]
- GNAO1 (281792): guanine nucleotide-binding protein G(o) subunit alpha [K04534]
- GNB1 (281201): guanine nucleotide-binding protein G(I)/G(S)/G(T) subunit beta-1 [K04536]
- GNB2 (281202): guanine nucleotide-binding protein G(I)/G(S)/G(T) subunit beta-2 [K04537]
- GNB4 (525962): guanine nucleotide-binding protein subunit beta-4 [K04538]
- GNB5 (535365): guanine nucleotide-binding protein subunit beta-5 [K04539]
- GNG3 (281204): guanine nucleotide-binding protein G(I)/G(S)/G(O) subunit gamma-3 [K04540]
- GNG4 (100125276): guanine nucleotide-binding protein G(I)/G(S)/G(O) subunit gamma-4 [K04541]
- 104968964: guanine nucleotide-binding protein G(I)\/G(S)\/G(O) subunit gamma-5 [K04542]
- GNG5 (287018): guanine nucleotide-binding protein G(I)/G(S)/G(O) subunit gamma-5 [K04542]
- GNG7 (618399): guanine nucleotide-binding protein G(I)/G(S)/G(O) subunit gamma-7 [K04543]
- GNG8 (618470): guanine nucleotide-binding protein G(I)/G(S)/G(O) subunit gamma-8 [K04544]
- GNG10 (613930): guanine nucleotide-binding protein G(I)/G(S)/G(O) subunit gamma-10 [K04545]
- GNG11 (511812): guanine nucleotide-binding protein G(I)/G(S)/G(O) subunit gamma-11 [K04546]
- GNG13 (517006): guanine nucleotide-binding protein G(I)/G(S)/G(O) subunit gamma-13 [K04547]
- GNGT1 (281796): guanine nucleotide-binding protein G(T) subunit gamma-T1 [K04548]
- GNGT2 (281797): guanine nucleotide-binding protein G(I)/G(S)/G(O) subunit gamma-T2 [K04549]
- GNAI1 (281790): guanine nucleotide-binding protein G(i) subunit alpha-1 [K04630]
- GNAI2 (281791): guanine nucleotide-binding protein G(i) subunit alpha-2 [K04630]
- GNAI3 (539521): guanine nucleotide-binding protein G(i) subunit alpha-3 [K04630]
- GNAS (281793): SCG6 (secretogranin VI) isoform SCG6 precursor [K04632]
- GNAL (100124520): guanine nucleotide-binding protein G(olf) subunit alpha [K04633]
- GNAQ (536654): guanine nucleotide-binding protein G(q) subunit alpha [K04634]
- SCN1A (529590): sodium channel protein type 1 subunit alpha [K04833]
- CACNA1B (282410): voltage-dependent N-type calcium channel subunit alpha-1B [K04849]
- CACNA1C (408015): voltage-dependent L-type calcium channel subunit alpha-1C isoform X1 [K04850]
- CACNA1D (408013): voltage-dependent L-type calcium channel subunit alpha-1D [K04851]
- ITPR1 (317697): inositol 1,4,5-trisphosphate receptor type 1 [K04958]
- ITPR2 (281878): inositol 1,4,5-trisphosphate receptor type 2 [K04959]
- ITPR3 (281879): inositol 1,4,5-trisphosphate receptor type 3 [K04960]
- KCNJ3 (526088): G protein-activated inward rectifier potassium channel 1 [K04997]
- KCNJ5 (539844): G protein-activated inward rectifier potassium channel 4 [K04999]
- KCNJ6 (520743): G protein-activated inward rectifier potassium channel 2 [K05000]
- KCNJ9 (614969): G protein-activated inward rectifier potassium channel 3 [K05002]
- SLC6A3 (788410): sodium-dependent dopamine transporter [K05036]
- GRIA1 (529618): glutamate receptor 1 precursor [K05197]
- GRIA2 (614283): glutamate receptor 2 isoform 1 precursor [K05198]
- GRIA3 (534626): glutamate receptor 3 precursor [K05199]
- GRIA4 (529904): glutamate receptor 4 precursor [K05200]
- GRIN2A (524212): glutamate receptor ionotropic, NMDA 2A [K05209]
- GRIN2B (537804): glutamate receptor ionotropic, NMDA 2B precursor [K05210]
- DRD5 (526221): D(1B) dopamine receptor [K05840]
- PLCB4 (281985): 1-phosphatidylinositol 4,5-bisphosphate phosphodiesterase beta-4 [K05858; EC 3.1.4.11]
- PLCB1 (287026): 1-phosphatidylinositol 4,5-bisphosphate phosphodiesterase beta-1 [K05858; EC 3.1.4.11]
- PLCB2 (508888): 1-phosphatidylinositol 4,5-bisphosphate phosphodiesterase beta-2 [K05858; EC 3.1.4.11]
- PLCB3 (515669): 1-phosphatidylinositol 4,5-bisphosphate phosphodiesterase beta-3 [K05858; EC 3.1.4.11]
- CREB1 (281713): cyclic AMP-responsive element-binding protein 1 [K05870]
- PPP1CC (282318): serine/threonine-protein phosphatase PP1-gamma catalytic subunit [K06269; EC 3.1.3.16]
- PPP1CA (516175): serine/threonine-protein phosphatase PP1-alpha catalytic subunit [K06269; EC 3.1.3.16]
- PPP1CB (538829): serine/threonine-protein phosphatase PP1-beta catalytic subunit [K06269; EC 3.1.3.16]
- GNB3 (513340): guanine nucleotide-binding protein G(I)/G(S)/G(T) subunit beta-3 [K07825]
- GNG2 (281203): guanine nucleotide-binding protein G(I)/G(S)/G(O) subunit gamma-2 [K07826]
- ADCY5 (505740): adenylate cyclase type 5 [K08045; EC 4.6.1.1]
- SLC18A2 (282471): synaptic vesicular amine transporter [K08155]
- SLC18A1 (617708): chromaffin granule amine transporter [K08155]
- GSK3A (536561): glycogen synthase kinase-3 alpha [K08822; EC 2.7.11.26]
- CREB5 (534129): cyclic AMP-responsive element-binding protein 5 [K09047]
- CREB3 (281715): cyclic AMP-responsive element-binding protein 3 [K09048]
- CREB3L3 (513010): cyclic AMP-responsive element-binding protein 3-like protein 3 [K09048]
- CREB3L1 (513105): cyclic AMP-responsive element-binding protein 3-like protein 1 [K09048]
- CREB3L4 (529566): cyclic AMP-responsive element-binding protein 3-like protein 4 isoform X5 [K09048]
- CREB3L2 (785086): cyclic AMP-responsive element-binding protein 3-like protein 2 [K09048]
- ATF6B (513928): cyclic AMP-dependent transcription factor ATF-6 beta [K09049]
- KIF5A (511273): kinesin heavy chain isoform 5A [K10396; EC 5.6.1.3]
- KIF5B (514261): kinesin-1 heavy chain [K10396; EC 5.6.1.3]
- KIF5C (538771): kinesin heavy chain isoform 5C [K10396; EC 5.6.1.3]
- 100298789: serine/threonine-protein phosphatase 2A regulatory subunit B'' subunit beta isoform X1 [K11583]
- 132342097: serine/threonine-protein phosphatase 2A regulatory subunit B'' subunit beta isoform X1 [K11583]
- PPP2R3C (533147): serine/threonine-protein phosphatase 2A regulatory subunit B'' subunit gamma [K11583]
- PPP2R3A (787607): serine/threonine-protein phosphatase 2A regulatory subunit B'' subunit alpha isoform X3 [K11583]
- PPP2R5D (100134966): serine/threonine-protein phosphatase 2A 56 kDa regulatory subunit delta isoform [K11584]
- PPP2R5C (505757): serine/threonine-protein phosphatase 2A 56 kDa regulatory subunit gamma isoform [K11584]
- PPP2R5B (505915): serine/threonine-protein phosphatase 2A 56 kDa regulatory subunit beta isoform [K11584]
- PPP2R5E (533617): serine/threonine-protein phosphatase 2A 56 kDa regulatory subunit epsilon isoform [K11584]
- PPP2R5A (533788): serine/threonine-protein phosphatase 2A 56 kDa regulatory subunit alpha isoform [K11584]
- CALY (531593): neuron-specific vesicular protein calcyon [K15493]
- PPP1R1B (282459): protein phosphatase 1 regulatory subunit 1B [K15494]
- PRKCB (282325): protein kinase C beta type [K19662; EC 2.7.11.13]
- PRKCG (282002): protein kinase C gamma type [K19663; EC 2.7.11.13]
